EMBL GEMs Legionella tucsonensis ATCC 49180: Valine, leucine and isoleucine degradation
Organism: Legionella tucsonensis ATCC 49180
5 reactions and 3 genes.
The model file names no subsystems; reactions are grouped by the subsystem or pathway that their identifiers have in BiGG, VMH, KEGG or MetaCyc, so a group may be only a fragment of its pathway.

reaction | equation | compartment | EC | gene rule | PMID
3-hydroxyacyl-CoA dehydratase (3-hydroxyisobutyryl-CoA) (mitochondria) | H2O + 2-Methylprop-2-enoyl-CoA -> (S)-3-Hydroxyisobutyryl-CoA | cytosol | 4.2.1.17 | - | -
2 Methylprop 2 enoyl CoA  2 Methylbut 2 enoyl CoA | H2O + Trans-2-Methylbut-2-enoyl-CoA <-> (S)-3-Hydroxy-2-methylbutyryl-CoA | cytosol | 4.2.1.17 | - | -
3 hydroxyacyl CoA dehydrogenase  2 Methylacetoacetyl CoA | NAD+ + (S)-3-Hydroxy-2-methylbutyryl-CoA <-> H+ + NADH + 2-Methyl-3-acetoacetyl-CoA | cytosol | 1.1.1.35 | WP_058520548.1 | -
2-Methylacetyl-CoA thiolase | CoA + 2-Methyl-3-acetoacetyl-CoA -> Acetyl-CoA + Propanoyl-CoA | cytosol | 2.3.1.9 | WP_058520437.1 or WP_058520547.1 | -
2-oxoisovalerate dehydrogenase (acylating; 3-methyl-2-oxopentanoate) | (S)-3-Methyl-2-oxopentanoate + CoA + NAD+ -> CO2 + NADH + 2-Methylbutanoyl-CoA | cytosol | 1.2.1.25 | - | -